Carbohydrate-active enzymes of one genome, by CAZy family (locus or protein name [GenBank protein]).
Glycoside Hydrolases (GH) in 85 proteins; GlycosylTransferases (GT) in 46 proteins; Polysaccharide Lyases (PL) in 1 proteins; Carbohydrate Esterases (CE) in 6 proteins; Carbohydrate-Binding Modules (CBM) in 14 proteins

GH1
  RIK68_20520 [WNI80739.1]
  RIK68_09135 [WNI82998.1]
  RIK68_10600 [WNI83266.1]
  RIK68_08625 [WNI82901.1]
  RIK68_08330 (BglA) [WNI82846.1]
  RIK68_08470 [WNI82872.1]
  RIK68_03810 [WNI82013.1]
GH2
  RIK68_22720 [WNI81150.1]
GH3
  RIK68_11990 (BglX) [WNI79133.1]
  RIK68_17760 [WNI80223.1]
  RIK68_18440 (NagZ) [WNI80350.1]
GH4
  RIK68_17990 [WNI80264.1]
  RIK68_03960 [WNI82041.1]
  RIK68_10385 [WNI83223.1]
GH5
  RIK68_01465 [WNI81579.1]
GH5+CBM35
  RIK68_08465 [WNI82871.1]
GH8
  RIK68_05275 (BcsZ) [WNI83509.1]
  RIK68_05235 [WNI82265.1]
GH13
  RIK68_15915 (TreY) [WNI79870.1]
  RIK68_13145 (AmyA) [WNI79350.1]
  RIK68_16365 [WNI79956.1]
  RIK68_01720 (TreC) [WNI81624.1]
  RIK68_14985 [WNI79695.1]
  RIK68_03225 [WNI81901.1]
GH18
  RIK68_18150 [WNI80295.1]
GH18+CBM5+CBM5
  RIK68_20155 [WNI80667.1]
GH19+CBM73
  RIK68_20145 [WNI80665.1]
GH20
  RIK68_01700 [WNI81621.1]
GH23
  RIK68_08015 (MltC) [WNI83531.1]
  RIK68_00970 (SltY) [WNI81486.1]
  RIK68_23575 [WNI83634.1]
  RIK68_20150 (IagB) [WNI80666.1]
  RIK68_10250 (MltF) [WNI83196.1]
  RIK68_13925 (EmtA) [WNI79490.1]
  RIK68_23780 [WNI83675.1]
GH23+CBM50+CBM50
  RIK68_23515 (MltD) [WNI81302.1]
GH24
  RIK68_15695 [WNI79832.1]
  RIK68_20855 [WNI80805.1]
  RIK68_19640 [WNI80571.1]
  RIK68_07475 [WNI82686.1]
  RIK68_05340 (fragment) [WNI82284.1]
  RIK68_09885 [WNI83133.1]
GH26
  RIK68_18290 [WNI80322.1]
GH31
  RIK68_04390 [WNI82117.1]
  RIK68_20495 [WNI80734.1]
  RIK68_03615 (YicI) [WNI81976.1]
GH32
  RIK68_01515 [WNI81587.1]
  RIK68_01525 [WNI81589.1]
  RIK68_15585 [WNI79810.1]
GH36
  RIK68_07120 [WNI82617.1]
  RIK68_04495 [WNI82138.1]
GH37
  RIK68_13945 [WNI79494.1]
  RIK68_05355 [WNI82287.1]
GH38
  RIK68_21180 (MngB) [WNI80864.1]
  RIK68_01740 [WNI81628.1]
GH42
  RIK68_18990 [WNI80453.1]
GH43
  RIK68_00435 [WNI81384.1]
GH43+CBM91
  RIK68_01630 [WNI81608.1]
GH53
  RIK68_18995 [WNI80454.1]
GH65
  RIK68_15020 [WNI79702.1]
GH73
  RIK68_18575 (FlgJ) [WNI80376.1]
  RIK68_12895 (FlgJ) [WNI79302.1]
  RIK68_19215 [WNI80494.1]
GH77
  RIK68_05840 (MalQ) [WNI82377.1]
GH88
  RIK68_07785 [WNI82744.1]
GH102
  RIK68_08760 (MltA) [WNI82924.1]
GH103
  RIK68_09215 (MltB) [WNI83013.1]
GH105
  RIK68_13500 [WNI79411.1]
GH108
  RIK68_24695 [WNI83853.1]
GH127
  RIK68_03295 [WNI81915.1]
GH154
  RIK68_07775 [WNI82742.1]
GH186
  RIK68_18730 (MdoG) [WNI80407.1]
  RIK68_16300 [WNI79944.1]
GHnc
  RIK68_03930 [WNI82035.1]
  RIK68_25035 [WNI83975.1]
  RIK68_03220 [WNI81900.1]
  RIK68_18490 (YceG) [WNI80360.1]
GT2
  RIK68_12305 (WcaE) [WNI79194.1]
  RIK68_03425 [WNI81939.1]
  RIK68_05535 [WNI82317.1]
  RIK68_19480 [WNI80542.1]
  RIK68_12415 [WNI79215.1]
  RIK68_05460 (ArnC) [WNI83515.1]
  RIK68_18725 (MdoH) [WNI80406.1]
  RIK68_03465 [WNI81947.1]
  RIK68_07925 (PgaC) [WNI82772.1]
  RIK68_12285 (WcaA) [WNI79190.1]
  RIK68_05265 (BcsA) [WNI82270.1]
  RIK68_03495 [WNI81953.1]
  RIK68_03505 [WNI81955.1]
GT4
  RIK68_12330 (WcaI) [WNI79198.1]
  RIK68_03490 [WNI81952.1]
  RIK68_03485 [WNI81951.1]
  RIK68_12360 (WcaL) [WNI79204.1]
GT5
  RIK68_05800 (GlgA) [WNI82369.1]
GT9
  RIK68_03480 (RfaQ) [WNI81950.1]
  RIK68_03455 (RfaC) [WNI81945.1]
  RIK68_03430 [WNI81940.1]
  RIK68_18195 [WNI80304.1]
  RIK68_03450 (RfaF) [WNI81944.1]
GT19
  RIK68_00120 (LpxB) [WNI81325.1]
GT20
  RIK68_13380 (OtsA) [WNI79388.1]
GT25
  RIK68_09820 [WNI83121.1]
GT26
  RIK68_04945 (WecG) [WNI82219.1]
GT28
  RIK68_00535 (MurG) [WNI81403.1]
GT30
  RIK68_03500 (WaaA) [WNI81954.1]
GT35
  RIK68_05805 (GlgP) [WNI82370.1]
  RIK68_05835 (MalP) [WNI82376.1]
GT51
  RIK68_00275 (MrcB) [WNI81356.1]
  RIK68_06805 (MtgA) [WNI82557.1]
  RIK68_05935 (MrcA) [WNI82396.1]
  RIK68_10400 (PbpC) [WNI83226.1]
GT56
  RIK68_04935 [WNI82217.1]
GT83
  RIK68_05475 (ArnT) [WNI82305.1]
GT84+GH189+GH94
  RIK68_25235 [WNI83877.1]
GT111
  RIK68_12420 [WNI79216.1]
GT118
  RIK68_12405 [WNI79213.1]
GT119
  RIK68_00540 (FtsW) [WNI81404.1]
  RIK68_21530 (MrdB) [WNI80923.1]
GT120
  RIK68_04940 (WzyE) [WNI82218.1]
GT121
  RIK68_03470 [WNI81948.1]
GTnc
  RIK68_12390 (PseG) [WNI79210.1]
  RIK68_12295 (WcaC) [WNI79192.1]
PL22
  RIK68_08550 [WNI82887.1]
CE4
  RIK68_19075 (PuuE) [WNI83607.1]
CE4+GH153
  RIK68_07930 (PgaB) [WNI82773.1]
CE8
  RIK68_20805 [WNI80796.1]
CE9
  RIK68_07145 (NagA) [WNI82622.1]
  RIK68_21380 (NagA) [WNI80901.1]
CE11
  RIK68_00505 (LpxC) [WNI81397.1]
CBM34+GH13
  RIK68_23035 (MalZ) [WNI81211.1]
CBM48+GH13
  RIK68_05785 (GlgB) [WNI82366.1]
  RIK68_15920 (GlgX) [WNI79871.1]
  RIK68_15910 (TreZ) [WNI79869.1]
  RIK68_05790 (GlgX) [WNI82367.1]
CBM50
  RIK68_13590 (MepM) [WNI79428.1]
  RIK68_09000 (NlpD) [WNI82971.1]
  RIK68_08400 (ActS) [WNI82859.1]
  RIK68_22225 (LysM) [WNI81055.1]

The entry described above is Enterobacter ludwigii 54A:C.